A KEGG organism pathway
Organism: Myotis davidii (David's myotis) (Eukaryotes > Animals > Mammals > Chiroptera)
The steps and any description are KEGG's general ones. This genome's genes are matched to them by orthology.

## Interactions and regulation (reference wiring, genes placed by orthology)
Key: -> activation, -| inhibition, => induced expression, =| repressed expression, --- binding, -+- dissociation, ..> indirect effect, -/- lost interaction, ... state change.
CRB2 --- CRB2
CDH1/102763531 [CDH1] --- CDH1/102763531 [CDH1]
PARD3 --- PARD6G/PARD6A/PARD6B
PARD6G/PARD6A/PARD6B --- PRKCZ/PRKCI
PATJ --- PALS1
PALS1 --- AMOT
AMOT --- YAP1/WWTR1
WTIP/LIMD1 -| SAV1; LATS2/LATS1
LATS2/LATS1 -| YAP1/WWTR1 (phosphorylation)
the complex of LLGL2/LLGL1 + DLG1 group (DLG1, DLG2, DLG3, DLG4, DLG5) -| YAP1/WWTR1 (indirect effect)
the complex of 102756913 [WWC1] + NF2 + FRMD6 -> STK3 (indirect effect)
STK3 -> LATS2/LATS1; MOB1A/MOB1B (phosphorylation)
BTRC/FBXW11 -| YAP1/WWTR1
CSNK1D/CSNK1E -| YAP1/WWTR1
YAP1/WWTR1 => BBC3
the complex of YAP1/WWTR1 + TEAD3 group (TEAD3, TEAD1, TEAD2, TEAD4) => CCN2; GLI2
TGFB1/TGFB2/TGFB3 -> TGFBR1/TGFBR2
TGFBR1/TGFBR2 -> SMAD2/SMAD3 (phosphorylation)
SMAD2/SMAD3 -> BMPR1A/BMPR1B/BMPR2; SMAD1 (phosphorylation)
SMAD2/SMAD3 --- SMAD4
BMPR1A/BMPR1B/BMPR2 -> SMAD1 (phosphorylation)
SMAD1 --- SMAD4
the complex of SMAD7 + YAP1 -| TGFBR1/TGFBR2; SMAD2/SMAD3
RASSF6 -| STK3
RASSF1 -> STK3
PPP2CA group (PPP2CA, PPP2CB, PPP2R1B, PPP2R1A, PPP2R2A, PPP2R2B, PPP2R2D, PPP2R2C) -| STK3 (dephosphorylation)
PPP2CA group -> YAP1/WWTR1 (dephosphorylation)
the complex of PPP1CB/PPP1CA/102775047 [PPP1C] + TP53BP2 -> YAP1/WWTR1 (dephosphorylation)
YAP1/WWTR1 => AREG; BIRC5/102765549 [BIRC5]; AFP/102762095 [AFP]; ITGB2; FGF1
the complex of SMAD4 + YAP1/WWTR1 + SMAD2/SMAD3 => SMAD7; SERPINE1; CCN2
BMP2 group (BMP2, BMP4, BMP5, BMP6, BMP7, BMP8B, GDF5, 102770741 [BMP4]) -> BMPR1A/BMPR1B/BMPR2
WNT1 group (WNT1, WNT2, WNT2B, WNT3, WNT3A, WNT4, WNT5B, WNT5A, WNT6, WNT8B, WNT8A, WNT9A, WNT9B, WNT10A, WNT10B, WNT11, WNT16, 102758002 [WNT7]) -> FZD1 group (FZD1, FZD7, FZD2, FZD3, FZD4, FZD8, FZD5, FZD6, FZD9)
FZD1 group -> DVL3/DVL1/DVL2
the complex of CSNK1D/CSNK1E + DVL3/DVL1/DVL2 -| GSK3B
GSK3B -| the complex of CTNNB1 + APC/APC2 + AXIN1/AXIN2 (phosphorylation)
the complex of WWTR1 + YWHAB group (YWHAB, YWHAZ, YWHAQ, YWHAE, YWHAH, YWHAG, 102765745 [YWHAB_Q_Z]) -| CSNK1D/CSNK1E
CTNNB1 -> TCF7 group (TCF7, TCF7L1, TCF7L2, LEF1)
the complex of SMAD1 + SMAD4 + YAP1 => ID1; ID2
the complex of TCF7 group + TEAD3 group + YAP1 => AXIN1/AXIN2; NKD2/NKD1; MYC; CCND1/CCND2/CCND3; SOX2; SNAI2; BIRC2 group (BIRC2, BIRC3, BIRC5, 102765549 [BIRC5])
ACTG1/ACTB -> STK3 (indirect effect)
CTNNA1/CTNNA3/CTNNA2 -> YWHAB group
YWHAB group --- YAP1/WWTR1

## Genes
WNT2 (102752980): Wnt family member 2 [K00182]
WNT2B (102765024): Wnt family member 2B [K00182]
WNT3 (102767612): Wnt family member 3 [K00312]
WNT3A (102774271): Wnt family member 3A [K00312]
WNT4 (102756007): Wnt family member 4 [K00408]
WNT5B (102755774): protein Wnt-5b [K00444]
WNT5A (102771010): Wnt family member 5A [K00444]
WNT6 (102757803): Wnt family member 6 [K00445]
102758002: wingless-type MMTV integration site family, member 7 [K00572]
WNT8B (102758435): Wnt family member 8B [K00714]
WNT8A (102763548): Wnt family member 8A [K00714]
WNT9A (102765562): Wnt family member 9A [K01064]
WNT9B (102767329): Wnt family member 9B [K01064]
WNT10A (102762164): Wnt family member 10A [K01357]
WNT10B (102765167): Wnt family member 10B [K01357]
WNT11 (102755181): Wnt family member 11 [K01384]
WNT16 (102773494): Wnt family member 16 [K01558]
APC (102751934): APC, WNT signaling pathway regulator [K02085]
APC2 (102768246): APC2, WNT signaling pathway regulator [K02085]
CTNNB1 (102773658): catenin beta 1 [K02105]
AXIN1 (102759594): axin 1 [K02157]
FZD2 (102767458): frizzled class receptor 2 [K02235]
FZD3 (102763646): frizzled class receptor 3 [K02329]
DVL3 (102751460): dishevelled segment polarity protein 3 [K02353]
DVL1 (102770215): dishevelled segment polarity protein 1 [K02353]
DVL2 (102771718): dishevelled segment polarity protein 2 [K02353]
FZD4 (102762695): frizzled class receptor 4 [K02354]
FZD8 (102758221): frizzled class receptor 8 [K02375]
FZD5 (102765585): frizzled class receptor 5 [K02375]
FZD6 (102760913): frizzled class receptor 6 [K02376]
FZD1 (102758820): frizzled class receptor 1 [K02432]
FZD7 (102770529): frizzled class receptor 7 [K02432]
TCF7 (102757003): transcription factor 7 (T-cell specific, HMG-box) [K02620]
FZD9 (102761920): frizzled class receptor 9 [K02842]
GSK3B (102751662): glycogen synthase kinase 3 beta [K03083; EC 2.7.11.26]
WNT1 (102764877): Wnt family member 1 [K03209]
NKD2 (102759581): naked cuticle [K03213]
NKD1 (102764607): naked cuticle [K03213]
BTRC (102752909): beta-transducin repeat containing E3 ubiquitin protein ligase [K03362]
FBXW11 (102759029): F-box and WD repeat domain containing 11 [K03362]
PPP2R1B (102758648): protein phosphatase 2 scaffold subunit Abeta [K03456]
PPP2R1A (102762854): protein phosphatase 2 scaffold subunit Aalpha [K03456]
SERPINE1 (102771956): serpin family E member 1 [K03982]
PARD3 (102758013): par-3 family cell polarity regulator [K04237]
PPP2R2A (102756870): protein phosphatase 2 regulatory subunit Balpha [K04354]
PPP2R2B (102772844): protein phosphatase 2 regulatory subunit Bbeta [K04354]
PPP2R2D (102773953): protein phosphatase 2 regulatory subunit Bdelta [K04354]
PPP2R2C (102774976): protein phosphatase 2 regulatory subunit Bgamma [K04354]
MYC (102758544): v-myc avian myelocytomatosis viral oncogene homolog [K04377]
PPP2CA (102762679): protein phosphatase 2 catalytic subunit alpha [K04382; EC 3.1.3.16]
PPP2CB (102771922): protein phosphatase 2 catalytic subunit beta [K04382; EC 3.1.3.16]
AXIN2 (102760211): axin 2 [K04385]
TGFBR2 (102767756): transforming growth factor beta receptor 2 [K04388; EC 2.7.11.30]
STK3 (102759803): serine/threonine kinase 3 [K04412]
TCF7L1 (102768915): transcription factor 7 like 1 [K04490]
TCF7L2 (102767014): transcription factor 7 like 2 [K04491]
LEF1 (102767379): lymphoid enhancer binding factor 1 [K04492]
SMAD2 (102758819): SMAD family member 2 [K04500]
SMAD4 (102752949): SMAD family member 4 [K04501]
CCND1 (102759793): cyclin D1 [K04503]
BMP4 (102769625): bone morphogenetic protein 4 [K04662]
102770741: bone morphogenetic protein 4 [K04662]
BMP5 (102767564): bone morphogenetic protein 5 [K04663]
GDF5 (102757334): growth differentiation factor 5 [K04664]
BMPR2 (102769364): bone morphogenetic protein receptor type 2 [K04671; EC 2.7.11.30]
BMPR1A (102769420): bone morphogenetic protein receptor type 1A [K04673; EC 2.7.11.30]
TGFBR1 (102765185): transforming growth factor beta receptor 1 [K04674; EC 2.7.11.30]
SMAD1 (102762872): SMAD family member 1 [K04676]
ID1 (102762179): inhibitor of DNA binding 1, HLH protein [K04680]
102763531: cadherin-1 [K05689]
CDH1 (102771627): cadherin-1 [K05689]
CTNNA1 (102758966): catenin alpha 1 [K05691]
CTNNA3 (102760147): catenin alpha 3 [K05691]
CTNNA2 (102772904): catenin alpha 2 [K05691]
ACTG1 (102766109): actin gamma 1 [K05692]
ACTB (102772396): actin beta [K05692]
SNAI2 (102764959): snail family transcriptional repressor 2 [K05706]
PRKCI (102771436): protein kinase C iota [K06069; EC 2.7.11.13]
PALS1 (102768043): MAGUK p55 subfamily member 5 [K06091]
PATJ (102774903): InaD-like protein [K06092]
PARD6G (102755645): par-6 family cell polarity regulator gamma [K06093]
PARD6A (102766949): par-6 family cell polarity regulator alpha [K06093]
PARD6B (102771222): par-6 family cell polarity regulator beta [K06093]
LLGL2 (102753870): LLGL2, scribble cell polarity complex component [K06094]
LLGL1 (102763152): LLGL1, scribble cell polarity complex component [K06094]
PPP1CB (102760260): protein phosphatase 1 catalytic subunit beta [K06269; EC 3.1.3.16]
PPP1CA (102764391): protein phosphatase 1 catalytic subunit alpha [K06269; EC 3.1.3.16]
102775047: serine/threonine-protein phosphatase PP1-gamma catalytic subunit-like [K06269; EC 3.1.3.16]
ITGB2 (102760033): integrin subunit beta 2 [K06464]
YWHAE (102757913): tyrosine 3-monooxygenase/tryptophan 5-monooxygenase activation protein epsilon [K06630]
MOB1A (102755262): MOB kinase activator 1 [K06685]
MOB1B (102771740): MOB kinase activator 1 [K06685]
CCN2 (102772374): connective tissue growth factor [K06827]
102765549: baculoviral IAP repeat-containing protein 5 [K08731]
BIRC5 (102766681): baculoviral IAP repeat-containing protein 5 [K08731]
LATS2 (102752982): large tumor suppressor kinase 2 [K08791; EC 2.7.11.1]
LATS1 (102765084): large tumor suppressor kinase 1 [K08791; EC 2.7.11.1]
CSNK1D (102771669): casein kinase 1 delta [K08959; EC 2.7.11.1]
CSNK1E (102762322): casein kinase I isoform epsilon [K08960; EC 2.7.11.1]
TEAD3 (102753201): TEA domain transcription factor 3 [K09448]
TEAD1 (102756799): TEA domain transcription factor 1 [K09448]
TEAD2 (102764646): TEA domain transcription factor 2 [K09448]
TEAD4 (102765394): TEA domain transcription factor 4 [K09448]
AREG (102755058): amphiregulin [K09782]
RASSF1 (102772803): Ras association domain-containing protein 1 [K09850]
RASSF6 (102761621): Ras association domain-containing protein 6 [K09854]
BBC3 (102753249): Bcl-2-binding component 3 [K10132]
CCND2 (102755701): cyclin D2 [K10151]
CCND3 (102756923): cyclin D3 [K10152]
DLG4 (102773344): discs large MAGUK scaffold protein 4 [K11828]
DLG2 (102755931): discs large MAGUK scaffold protein 2 [K12075]
DLG1 (102771948): disks large protein 1 [K12076]
TGFB1 (102752983): transforming growth factor beta 1 [K13375]
TGFB2 (102755920): transforming growth factor beta 2 [K13376]
TGFB3 (102767291): transforming growth factor beta 3 [K13377]
BMPR1B (102764015): bone morphogenetic protein receptor type 1B [K13578; EC 2.7.11.30]
BIRC2 (102771967): baculoviral IAP repeat containing 2 [K16060]
BIRC3 (102772449): baculoviral IAP repeat containing 3 [K16060]
102762095: alpha-fetoprotein [K16144]
AFP (102763240): alpha-fetoprotein [K16144]
YWHAB (102763310): tyrosine 3-monooxygenase/tryptophan 5-monooxygenase activation protein beta [K16197]
YWHAZ (102765675): tyrosine 3-monooxygenase/tryptophan 5-monooxygenase activation protein zeta [K16197]
102765745: 14-3-3 protein theta-like [K16197]
YWHAQ (102767684): tyrosine 3-monooxygenase/tryptophan 5-monooxygenase activation protein theta [K16197]
YWHAH (102756859): tyrosine 3-monooxygenase/tryptophan 5-monooxygenase activation protein eta [K16198]
YWHAG (102766115): tyrosine 3-monooxygenase/tryptophan 5-monooxygenase activation protein gamma [K16198]
BMP6 (102757980): bone morphogenetic protein 6 [K16620]
BMP7 (102759279): bone morphogenetic protein 7 [K16621]
BMP8B (102764179): bone morphogenetic protein 8B [K16622]
CRB2 (102761797): protein crumbs [K16681]
WTIP (102753399): LIM domain-containing protein [K16682]
LIMD1 (102766613): LIM domain-containing protein [K16682]
NF2 (102770664): merlin [K16684]
102756913: protein KIBRA [K16685]
SAV1 (102766579): scaffold protein salvador [K16686]
YAP1 (102772732): transcriptional coactivator YAP1 [K16687]
SOX2 (102753513): SRY-box 2 [K16796]
GLI2 (102767516): GLI family zinc finger 2 [K16798]
AMOT (102758709): angiomotin [K16819]
WWTR1 (102774964): WW domain-containing transcription regulator protein 1 [K16820]
FRMD6 (102770813): FERM domain-containing protein 6 [K16822]
TP53BP2 (102769501): tumor protein p53 binding protein 2 [K16823]
ID2 (102759200): inhibitor of DNA binding 2, HLH protein [K17693]
FGF1 (102766495): fibroblast growth factor 1 [K18496]
PRKCZ (102773944): protein kinase C zeta [K18952; EC 2.7.11.13]
SMAD7 (102759949): SMAD family member 7 [K19631]
DLG3 (102758577): discs large MAGUK scaffold protein 3 [K21098]
BMP2 (102768711): bone morphogenetic protein 2 [K21283]
SMAD3 (102769241): SMAD family member 3 [K23605]
DLG5 (102761923): discs large protein 5 [K24050]

Name of this pathway: Hippo signaling pathway - Myotis davidii (David's myotis)
KEGG pathway myd04390
Class: Environmental Information Processing > Signal transduction

Hippo signaling is an evolutionarily conserved signaling pathway that controls organ size from flies to humans. In humans and mice, the pathway consists of the MST1 and MST2 kinases, their cofactor Salvador and LATS1 and LATS2. In response to high cell densities, activated LATS1/2 phosphorylates the transcriptional coactivators YAP and TAZ, promoting its cytoplasmic localization, leading to cell apoptosis and restricting organ size overgrowth. When the Hippo pathway is inactivated at low cell density, YAP/TAZ translocates into the nucleus to bind to the transcription enhancer factor (TEAD/TEF) family of transcriptional factors to promote cell growth and proliferation. YAP/TAZ also interacts with other transcriptional factors or signaling molecules, by which Hippo pathway-mediated processes are interconnected with those of other key signaling cascades, such as those mediated by TGF-beta and Wnt growth factors.
